Organism: Luminiphilus syltensis NOR5-1B. Proteins placed by automatic annotation (unreviewed entries).

Sub-pathway: GMP from XMP (L-Gln route)
Step 1 of 1: GMP synthase (glutamine-hydrolyzing) (EC 6.3.5.2). Genes: guaA_1 (NOR51B_1793, B8KXE9)
  XMP + L-glutamine + ATP + H2O = GMP + L-glutamate + AMP + diphosphate + 2 H(+) [RHEA:11680]

Pathway: GMP biosynthesis (purine metabolism) in Luminiphilus syltensis NOR5-1B.
